Organism: Natrinema pellirubrum DSM 15624. Proteins placed by automatic annotation (unreviewed entries).

Member: glycine hydroxymethyltransferase (EC 2.1.2.1). Genes: glyA (C488_11664, L0JND1)
  (6R)-5,10-methylene-5,6,7,8-tetrahydrofolate + glycine + H2O = (6S)-5,6,7,8-tetrahydrofolate + L-serine [RHEA:15481]
Member: methylenetetrahydrofolate dehydrogenase (NADP(+)) (EC 1.5.1.5); methenyltetrahydrofolate cyclohydrolase (EC 3.5.4.9). Genes: folD (C488_11654, L0JPN5)
  (6R)-5,10-methylene-5,6,7,8-tetrahydrofolate + NADP(+) = (6R)-5,10-methenyltetrahydrofolate + NADPH [RHEA:22812]
  (6R)-5,10-methenyltetrahydrofolate + H2O = (6R)-10-formyltetrahydrofolate + H(+) [RHEA:23700]

Pathway: tetrahydrofolate interconversion (one-carbon metabolism) in Natrinema pellirubrum DSM 15624.
